Terpenoid backbone biosynthesis - Amygdalobacter nucleatus
KEGG pathway anq00900
Organism: Amygdalobacter nucleatus (Prokaryotes > Bacteria > Clostridia > Amygdalobacter)
Projected from a reference pathway through KEGG orthologs, so not all of it need apply to this organism.
Class: Metabolism > Metabolism of terpenoids and polyketides

Terpenoids, also known as isoprenoids, are a large class of natural products consisting of isoprene (C5) units. There are two biosynthetic pathways, the mevalonate pathway and the non-mevalonate pathway or the MEP/DOXP pathway, for the terpenoid building blocks: isopentenyl diphosphate (IPP) and dimethylallyl diphosphate (DMAPP). The action of prenyltransferases then generates higher-order building blocks: geranyl diphosphate (GPP), farsenyl diphosphate (FPP), and geranylgeranyl diphosphate (GGPP), which are the precursors of monoterpenoids (C10), sesquiterpenoids (C15), and diterpenoids (C20), respectively. Condensation of these building blocks gives rise to the precursors of sterols (C30) and carotenoids (C40). The MEP/DOXP pathway is absent in higher animals and fungi, but in green plants the MEP/DOXP and mevalonate pathways co-exist in separate cellular compartments. The MEP/DOXP pathway, operating in the plastids, is responsible for the formation of essential oil monoterpenes and linalyl acetate, some sesquiterpenes, diterpenes, and carotenoids and phytol. The mevalonate pathway, operating in the cytosol, gives rise to triterpenes, sterols, and most sesquiterpenes.

C5 isoprenoid biosynthesis, non-mevalonate pathway (module M00096, partly present):
1) D-Glyceraldehyde 3-phosphate + Pyruvate <=> 1-Deoxy-D-xylulose 5-phosphate. Pyruvate + D-Glyceraldehyde 3-phosphate <=> 1-Deoxy-D-xylulose 5-phosphate + CO2 (R05636, EC 2.2.1.7). Catalysed by 1-deoxy-D-xylulose-5-phosphate synthase: dxs (PYS63_05520).
2) 1-Deoxy-D-xylulose 5-phosphate => 2-C-Methyl-D-erythritol 4-phosphate. 2-C-Methyl-D-erythritol 4-phosphate + NADP+ <=> 1-Deoxy-D-xylulose 5-phosphate + NADPH + H+ (R05688, EC 1.1.1.267). Catalysed by 1-deoxy-D-xylulose-5-phosphate reductoisomerase: dxr (PYS63_03860).
3) 2-C-Methyl-D-erythritol 4-phosphate => 4-(Cytidine 5'-diphospho)-2-C-methyl-D-erythritol. 2-C-Methyl-D-erythritol 4-phosphate + CTP <=> 4-(Cytidine 5'-diphospho)-2-C-methyl-D-erythritol + Diphosphate (R05633, EC 2.7.7.60). Catalysed by 2-C-methyl-D-erythritol 4-phosphate cytidylyltransferase: PYS63_06330.
4) 4-(Cytidine 5'-diphospho)-2-C-methyl-D-erythritol => 2-Phospho-4-(cytidine 5'-diphospho)-2-C-methyl-D-erythritol. Reaction R05634. No gene is listed for this step.
5) 2-Phospho-4-(cytidine 5'-diphospho)-2-C-methyl-D-erythritol => 2-C-Methyl-D-erythritol 2,4-cyclodiphosphate. 2-Phospho-4-(cytidine 5'-diphospho)-2-C-methyl-D-erythritol <=> 2-C-Methyl-D-erythritol 2,4-cyclodiphosphate + CMP (R05637, EC 4.6.1.12). Catalysed by 2-C-methyl-D-erythritol 2,4-cyclodiphosphate synthase: PYS63_06345.
6) 2-C-Methyl-D-erythritol 2,4-cyclodiphosphate => 1-Hydroxy-2-methyl-2-butenyl 4-diphosphate. 2-C-Methyl-D-erythritol 2,4-cyclodiphosphate + 2 Reduced ferredoxin <=> 1-Hydroxy-2-methyl-2-butenyl 4-diphosphate + H2O + 2 Oxidized ferredoxin (R08689, EC 1.17.7.1). Catalysed by (E)-4-hydroxy-3-methylbut-2-enyl-diphosphate synthase: ispG (PYS63_03850). Alternatively: 1-Hydroxy-2-methyl-2-butenyl 4-diphosphate + H2O + Oxidized flavodoxin <=> 2-C-Methyl-D-erythritol 2,4-cyclodiphosphate + Reduced flavodoxin (R10859, EC 1.17.7.3). Catalysed by (E)-4-hydroxy-3-methylbut-2-enyl-diphosphate synthase: ispG.
7) 1-Hydroxy-2-methyl-2-butenyl 4-diphosphate => Isopentenyl diphosphate. 1-Hydroxy-2-methyl-2-butenyl 4-diphosphate + 2 Reduced ferredoxin + 2 H+ <=> Isopentenyl diphosphate + 2 Oxidized ferredoxin + H2O (R05884, EC 1.17.7.4). Catalysed by 4-hydroxy-3-methylbut-2-en-1-yl diphosphate reductase: PYS63_03170.
8) Isopentenyl diphosphate <=> Dimethylallyl diphosphate. Reaction R01123. No gene is listed for this step.

C10-C20 isoprenoid biosynthesis, bacteria (module M00364, partly present):
1) Dimethylallyl diphosphate + Isopentenyl diphosphate => Geranyl diphosphate. Dimethylallyl diphosphate + Isopentenyl diphosphate <=> Diphosphate + Geranyl diphosphate (R01658, EC 2.5.1.1). Catalysed by geranylgeranyl diphosphate synthase, type II: PYS63_05525.
2) Geranyl diphosphate + Isopentenyl diphosphate => trans,trans-Farnesyl diphosphate. Geranyl diphosphate + Isopentenyl diphosphate <=> Diphosphate + trans,trans-Farnesyl diphosphate (R02003, EC 2.5.1.10). Catalysed by geranylgeranyl diphosphate synthase, type II: PYS63_05525.
3) trans,trans-Farnesyl diphosphate + Isopentenyl diphosphate => Geranylgeranyl diphosphate. trans,trans-Farnesyl diphosphate + Isopentenyl diphosphate <=> Diphosphate + Geranylgeranyl diphosphate (R02061, EC 2.5.1.29). Catalysed by geranylgeranyl diphosphate synthase, type II: PYS63_05525.

Further reactions:
  1-Hydroxy-2-methyl-2-butenyl 4-diphosphate => Dimethylallyl diphosphate. Dimethylallyl diphosphate + 2 Oxidized ferredoxin + H2O <=> 1-Hydroxy-2-methyl-2-butenyl 4-diphosphate + 2 Reduced ferredoxin + 2 H+ (R08210, EC 1.17.7.4). Catalysed by 4-hydroxy-3-methylbut-2-en-1-yl diphosphate reductase: PYS63_03170.
  trans,trans-Farnesyl diphosphate => di-trans,poly-cis-Undecaprenyl diphosphate. trans,trans-Farnesyl diphosphate + 8 Isopentenyl diphosphate <=> di-trans,poly-cis-Undecaprenyl diphosphate + 8 Diphosphate (R06447, EC 2.5.1.31). Catalysed by undecaprenyl diphosphate synthase: uppS (PYS63_03870).

Compounds on the reference map, across all species:
Pyruvate; Acetyl-CoA; D-Glyceraldehyde 3-phosphate; Isopentenyl diphosphate; Dimethylallyl diphosphate; Acetoacetyl-CoA; Geranyl diphosphate; Geranylgeranyl diphosphate; (S)-3-Hydroxy-3-methylglutaryl-CoA; (R)-Mevalonate; trans,trans-Farnesyl diphosphate; (R)-5-Phosphomevalonate; (2E,6E)-Farnesol; (R)-5-Diphosphomevalonate; all-trans-Hexaprenyl diphosphate; cis-1,4-Polyisoprene; 2-trans,6-trans-Farnesal; all-trans-Nonaprenyl diphosphate; all-trans-Octaprenyl diphosphate; all-trans-Heptaprenyl diphosphate; Protein C-terminal S-farnesyl-L-cysteine; di-trans,poly-cis-Undecaprenyl diphosphate; Protein C-terminal S-farnesyl-L-cysteine methyl ester; Phytyl diphosphate; ditrans,polycis-Polyprenyl diphosphate; Polyprenol; 2-C-Methyl-D-erythritol 4-phosphate; 4-(Cytidine 5'-diphospho)-2-C-methyl-D-erythritol; 2-Phospho-4-(cytidine 5'-diphospho)-2-C-methyl-D-erythritol; 1-Deoxy-D-xylulose 5-phosphate; 2-C-Methyl-D-erythritol 2,4-cyclodiphosphate; 1-Hydroxy-2-methyl-2-butenyl 4-diphosphate; Isoprene; 2-cis,6-trans-Farnesyl diphosphate; all-trans-Decaprenyl diphosphate; trans,octacis-Decaprenyl diphosphate; Farnesylcysteine; 2-cis,6-cis-Farnesyl diphosphate; tritrans,heptacis-Undecaprenyl diphosphate; trans,polycis-Polyprenyl diphosphate; S-Farnesyl protein; trans,trans-Farnesyl phosphate; Isopentenyl phosphate; (R)-Mevalonate 3-phosphate; (R)-Mevalonate 3,5-bisphosphate; trans-Anhydromevalonate 5-phosphate

Related pathways:
  Glycolysis / Gluconeogenesis; Cysteine and methionine metabolism
